Cell division > cell cycle organisation > metaphase to anaphase transition > Anaphase-Promoting Complex/Cyclosome (APC/C)-dependent ubiquitination > APC/C E3 ubiquitin protein ligase complex > arc lamp subcomplex > component APC8
Oryza sativa Japonica Group, MapMan bin assignment (MapMan store resource 541)

Identifier: 13.2.4.1.1.2.4
Parent bin: Cell division > cell cycle organisation > metaphase to anaphase transition > Anaphase-Promoting Complex/Cyclosome (APC/C)-dependent ubiquitination > APC/C E3 ubiquitin protein ligase complex > arc lamp subcomplex

Genes assigned to this bin (1):
- LOC4330199 (anaphase-promoting complex subunit 8)
